Lipoic acid metabolism - Subtercola endophyticus
KEGG pathway suba00785
Organism: Subtercola endophyticus (Prokaryotes > Bacteria > Actinomycetota > Subtercola)
The steps and any description are KEGG's general ones. This genome's genes are matched to them by orthology.
Class: Metabolism > Metabolism of cofactors and vitamins

Pyruvate oxidation, pyruvate => acetyl-CoA (module M00307, complete in this genome)
(1) Pyruvate + Thiamin diphosphate => 2-(alpha-Hydroxyethyl)thiamine diphosphate. Pyruvate + Thiamin diphosphate <=> 2-(alpha-Hydroxyethyl)thiamine diphosphate + CO2 (R00014, EC 1.2.4.1). Catalysed by pyruvate dehydrogenase E1 component: aceE (LQ955_05245).
(2) 2-(alpha-Hydroxyethyl)thiamine diphosphate + Enzyme N6-(lipoyl)lysine <=> [Dihydrolipoyllysine-residue acetyltransferase] S-acetyldihydrolipoyllysine + Thiamin diphosphate (R03270, EC 1.2.4.1). Catalysed by pyruvate dehydrogenase E1 component: aceE.
(3) [Dihydrolipoyllysine-residue acetyltransferase] S-acetyldihydrolipoyllysine => Acetyl-CoA + Enzyme N6-(dihydrolipoyl)lysine. Acetyl-CoA + Enzyme N6-(dihydrolipoyl)lysine <=> CoA + [Dihydrolipoyllysine-residue acetyltransferase] S-acetyldihydrolipoyllysine (R02569, EC 2.3.1.12). Catalysed by pyruvate dehydrogenase E2 component (dihydrolipoyllysine-residue acetyltransferase): sucB (LQ955_05490).
- Alternative to steps 1-3: Pyruvate => Acetyl-CoA. Pyruvate + CoA + NAD+ <=> Acetyl-CoA + CO2 + NADH + H+ (R00209, EC 1.2.1.104). Catalysed by pyruvate dehydrogenase E1 component: aceE; dihydrolipoyl dehydrogenase: lpdA (LQ955_03310), lpdA (LQ955_05495); pyruvate dehydrogenase E2 component (dihydrolipoyllysine-residue acetyltransferase): sucB.
(4) Enzyme N6-(dihydrolipoyl)lysine <=> Enzyme N6-(lipoyl)lysine. Enzyme N6-(dihydrolipoyl)lysine + NAD+ <=> Enzyme N6-(lipoyl)lysine + NADH + H+ (R07618, EC 1.8.1.4). Catalysed by dihydrolipoyl dehydrogenase: lpdA.

Lipoic acid biosynthesis, plants and bacteria, octanoyl-ACP => dihydrolipoyl-E2/H (module M00881, complete in this genome)
(1) Octanoyl-[acp] => [Lipoyl-carrier protein E2]-N6-octanoyl-L-lysine. Octanoyl-[acp] + Lipoyl-carrier protein E2 <=> [Lipoyl-carrier protein E2]-N6-octanoyl-L-lysine + Acyl-carrier protein (R12427, EC 2.3.1.181). Catalysed by lipoyl(octanoyl) transferase: lipB (LQ955_09850).
(2) [Lipoyl-carrier protein E2]-N6-octanoyl-L-lysine => Enzyme N6-(dihydrolipoyl)lysine. [Lipoyl-carrier protein E2]-N6-octanoyl-L-lysine + [Fe-S] cluster scaffold protein carrying a [4Fe-4S]2+ cluster + 2 S-Adenosyl-L-methionine + 2 Reduced [2Fe-2S] ferredoxin + 8 H+ <=> Enzyme N6-(dihydrolipoyl)lysine + [Fe-S] cluster scaffold protein + 2 Hydrogen sulfide + 4 Fe2+ + 2 L-Methionine + 2 5'-Deoxyadenosine + 2 Oxidized [2Fe-2S] ferredoxin (R12423, EC 2.8.1.8). Catalysed by lipoyl synthase: lipA (LQ955_09845).
(3) From the substrate of step 1: Octanoyl-[acp] => [Glycine cleavage system H]-N6-octanoyl-L-lysine. Octanoyl-[acp] + Glycine cleavage system H <=> [Glycine cleavage system H]-N6-octanoyl-L-lysine + Acyl-carrier protein (R12428, EC 2.3.1.181). Catalysed by lipoyl(octanoyl) transferase: lipB.
(4) [Glycine cleavage system H]-N6-octanoyl-L-lysine => Dihydrolipoylprotein. [Glycine cleavage system H]-N6-octanoyl-L-lysine + [Fe-S] cluster scaffold protein carrying a [4Fe-4S]2+ cluster + 2 S-Adenosyl-L-methionine + 2 Reduced [2Fe-2S] ferredoxin + 8 H+ <=> Dihydrolipoylprotein + [Fe-S] cluster scaffold protein + 2 Hydrogen sulfide + 4 Fe2+ + 2 L-Methionine + 2 5'-Deoxyadenosine + 2 Oxidized [2Fe-2S] ferredoxin (R12424, EC 2.8.1.8). Catalysed by lipoyl synthase: lipA.

Glycine cleavage system (module M00621, complete in this genome)
(1) Glycine + Lipoylprotein <=> [Protein]-S8-aminomethyldihydrolipoyllysine + CO2 (R03425, EC 1.4.4.2). Catalysed by glycine cleavage system P protein (glycine dehydrogenase): gcvP (LQ955_03620), gcvP (LQ955_06690).
(2) [Protein]-S8-aminomethyldihydrolipoyllysine + Tetrahydrofolate <=> Dihydrolipoylprotein + 5,10-Methylenetetrahydrofolate + Ammonia (R04125, EC 2.1.2.10). Catalysed by glycine cleavage system T protein (aminomethyltransferase): gcvT (LQ955_03610).
(3) Dihydrolipoylprotein <=> Lipoylprotein. Dihydrolipoylprotein + NAD+ <=> Lipoylprotein + NADH + H+ (R03815, EC 1.8.1.4). Catalysed by dihydrolipoyl dehydrogenase: lpdA.
(4) From the substrate of step 2: Glycine + Tetrahydrofolate => Ammonia + 5,10-Methylenetetrahydrofolate. Glycine + Tetrahydrofolate + NAD+ <=> 5,10-Methylenetetrahydrofolate + Ammonia + CO2 + NADH + H+ (R01221, EC 1.4.1.27). Catalysed by glycine cleavage system P protein (glycine dehydrogenase): gcvP; dihydrolipoyl dehydrogenase: lpdA; glycine cleavage system T protein (aminomethyltransferase): gcvT.

Further reactions
- Links Enzyme N6-(dihydrolipoyl)lysine + 2-Methylpropanoyl-CoA and [Dihydrolipoyllysine-residue (2-methylpropanoyl)transferase] S-(2-methylpropanoyl)dihydrolipoyllysine. 2-Methylpropanoyl-CoA + Enzyme N6-(dihydrolipoyl)lysine <=> CoA + [Dihydrolipoyllysine-residue (2-methylpropanoyl)transferase] S-(2-methylpropanoyl)dihydrolipoyllysine (R02662, EC 2.3.1.168). Catalysed by 2-oxoisovalerate dehydrogenase E2 component (dihydrolipoyl transacylase): LQ955_16030.
- Links Enzyme N6-(dihydrolipoyl)lysine + (S)-2-Methylbutanoyl-CoA and [Dihydrolipoyllysine-residue (2-methylpropanoyl)transferase] S-(2-methylbutanoyl)dihydrolipoyllysine. (S)-2-Methylbutanoyl-CoA + Enzyme N6-(dihydrolipoyl)lysine <=> CoA + [Dihydrolipoyllysine-residue (2-methylpropanoyl)transferase] S-(2-methylbutanoyl)dihydrolipoyllysine (R03174, EC 2.3.1.168). Catalysed by 2-oxoisovalerate dehydrogenase E2 component (dihydrolipoyl transacylase): LQ955_16030.
- Links Enzyme N6-(dihydrolipoyl)lysine + 3-Methylbutanoyl-CoA and [Dihydrolipoyllysine-residue (2-methylpropanoyl)transferase] S-(3-methylbutanoyl)dihydrolipoyllysine. 3-Methylbutanoyl-CoA + Enzyme N6-(dihydrolipoyl)lysine <=> CoA + [Dihydrolipoyllysine-residue (2-methylpropanoyl)transferase] S-(3-methylbutanoyl)dihydrolipoyllysine (R04097, EC 2.3.1.168). Catalysed by 2-oxoisovalerate dehydrogenase E2 component (dihydrolipoyl transacylase): LQ955_16030.
- 2-Oxoglutarate + Thiamin diphosphate => 3-Carboxy-1-hydroxypropyl-ThPP. 2-Oxoglutarate + Thiamin diphosphate <=> 3-Carboxy-1-hydroxypropyl-ThPP + CO2 (R00621, EC 1.2.4.2). Catalysed by multifunctional 2-oxoglutarate metabolism enzyme: LQ955_04280.
- 3-Carboxy-1-hydroxypropyl-ThPP + Enzyme N6-(lipoyl)lysine <=> [Dihydrolipoyllysine-residue succinyltransferase] S-succinyldihydrolipoyllysine + Thiamin diphosphate (R03316, EC 1.2.4.2). Catalysed by multifunctional 2-oxoglutarate metabolism enzyme: LQ955_04280.
- Links Thiamin diphosphate + 3-Methyl-2-oxobutanoic acid and 2-Methyl-1-hydroxypropyl-ThPP. 3-Methyl-2-oxobutanoic acid + Thiamin diphosphate <=> 2-Methyl-1-hydroxypropyl-ThPP + CO2 (R07599, EC 1.2.4.4). Catalysed by 2-oxoisovalerate dehydrogenase E1 component subunit alpha: LQ955_16020; 2-oxoisovalerate dehydrogenase E1 component subunit beta: LQ955_16025.
- Links 2-Methyl-1-hydroxypropyl-ThPP + Enzyme N6-(lipoyl)lysine and Thiamin diphosphate + [Dihydrolipoyllysine-residue (2-methylpropanoyl)transferase] S-(2-methylpropanoyl)dihydrolipoyllysine. 2-Methyl-1-hydroxypropyl-ThPP + Enzyme N6-(lipoyl)lysine <=> [Dihydrolipoyllysine-residue (2-methylpropanoyl)transferase] S-(2-methylpropanoyl)dihydrolipoyllysine + Thiamin diphosphate (R07600, EC 1.2.4.4). Catalysed by 2-oxoisovalerate dehydrogenase E1 component subunit alpha: LQ955_16020; 2-oxoisovalerate dehydrogenase E1 component subunit beta: LQ955_16025.
- Links Thiamin diphosphate + 4-Methyl-2-oxopentanoate and 3-Methyl-1-hydroxybutyl-ThPP. 4-Methyl-2-oxopentanoate + Thiamin diphosphate <=> 3-Methyl-1-hydroxybutyl-ThPP + CO2 (R07601, EC 1.2.4.4). Catalysed by 2-oxoisovalerate dehydrogenase E1 component subunit alpha: LQ955_16020; 2-oxoisovalerate dehydrogenase E1 component subunit beta: LQ955_16025.
- Links 3-Methyl-1-hydroxybutyl-ThPP + Enzyme N6-(lipoyl)lysine and Thiamin diphosphate + [Dihydrolipoyllysine-residue (2-methylpropanoyl)transferase] S-(3-methylbutanoyl)dihydrolipoyllysine. 3-Methyl-1-hydroxybutyl-ThPP + Enzyme N6-(lipoyl)lysine <=> [Dihydrolipoyllysine-residue (2-methylpropanoyl)transferase] S-(3-methylbutanoyl)dihydrolipoyllysine + Thiamin diphosphate (R07602, EC 1.2.4.4). Catalysed by 2-oxoisovalerate dehydrogenase E1 component subunit alpha: LQ955_16020; 2-oxoisovalerate dehydrogenase E1 component subunit beta: LQ955_16025.
- Links Thiamin diphosphate + (S)-3-Methyl-2-oxopentanoic acid and 2-Methyl-1-hydroxybutyl-ThPP. (S)-3-Methyl-2-oxopentanoic acid + Thiamin diphosphate <=> 2-Methyl-1-hydroxybutyl-ThPP + CO2 (R07603, EC 1.2.4.4). Catalysed by 2-oxoisovalerate dehydrogenase E1 component subunit alpha: LQ955_16020; 2-oxoisovalerate dehydrogenase E1 component subunit beta: LQ955_16025.
- Links 2-Methyl-1-hydroxybutyl-ThPP + Enzyme N6-(lipoyl)lysine and Thiamin diphosphate + [Dihydrolipoyllysine-residue (2-methylpropanoyl)transferase] S-(2-methylbutanoyl)dihydrolipoyllysine. 2-Methyl-1-hydroxybutyl-ThPP + Enzyme N6-(lipoyl)lysine <=> [Dihydrolipoyllysine-residue (2-methylpropanoyl)transferase] S-(2-methylbutanoyl)dihydrolipoyllysine + Thiamin diphosphate (R07604, EC 1.2.4.4). Catalysed by 2-oxoisovalerate dehydrogenase E1 component subunit alpha: LQ955_16020; 2-oxoisovalerate dehydrogenase E1 component subunit beta: LQ955_16025.
- [Dihydrolipoyllysine-residue succinyltransferase] S-succinyldihydrolipoyllysine => Succinyl-CoA + Enzyme N6-(dihydrolipoyl)lysine. Succinyl-CoA + Enzyme N6-(dihydrolipoyl)lysine <=> CoA + [Dihydrolipoyllysine-residue succinyltransferase] S-succinyldihydrolipoyllysine (R02570, EC 2.3.1.61). Catalysed by multifunctional 2-oxoglutarate metabolism enzyme: LQ955_04280.
- (R)-Lipoate => Lipoyl-AMP. ATP + (R)-Lipoate <=> Diphosphate + Lipoyl-AMP (R07770, EC 6.3.1.20). Catalysed by lipoate---protein ligase: LQ955_16495.
- Octanoic acid => [Lipoyl-carrier protein E2]-N6-octanoyl-L-lysine. ATP + Octanoic acid + Lipoyl-carrier protein E2 <=> [Lipoyl-carrier protein E2]-N6-octanoyl-L-lysine + AMP + Diphosphate (R12429, EC 6.3.1.20). Catalysed by lipoate---protein ligase: LQ955_16495.
- (R)-Lipoate => Lipoylprotein. ATP + (R)-Lipoate + Glycine cleavage system H <=> Lipoylprotein + AMP + Diphosphate (R12433, EC 6.3.1.20). Catalysed by lipoate---protein ligase: LQ955_16495.
- Dihydrolipoate => Dihydrolipoyl-AMP. ATP + Dihydrolipoate <=> Dihydrolipoyl-AMP + Diphosphate (R12434). Catalysed by lipoate---protein ligase: LQ955_16495.
- (R)-Lipoate => Enzyme N6-(lipoyl)lysine. ATP + (R)-Lipoate + Lipoyl-carrier protein E2 <=> Enzyme N6-(lipoyl)lysine + AMP + Diphosphate (R12449, EC 6.3.1.20). Catalysed by lipoate---protein ligase: LQ955_16495.

Modules complete in this genome
- Glycine cleavage system (M00621)
- Pyruvate oxidation, pyruvate => acetyl-CoA (M00307)
- Lipoic acid biosynthesis, plants and bacteria, octanoyl-ACP => dihydrolipoyl-E2/H (M00881)
